Organism: Mus musculus (translated from human by orthology)

Regulation collected from pathway and interaction resources:
1. Rxra (Retinoic acid receptor RXR-alpha) activates [this gene product] [Cui2007, HINT, HPRD, KEGG, Lit-BM-17, SignaLink3, Wang; PMID 19883617, 29934308, 30275017, 37287811, 7760852, 10744760, 23331499]
2. Prkca activates [this gene product] [PhosphoSite, SIGNOR, iPTMnet; PMID 18755856, 27571290]
3. Prkcz (Protein kinase C zeta type) activates [this gene product] [InnateDB, PhosphoSite, SIGNOR, iPTMnet; PMID 18668687]
4. Src (Proto-oncogene tyrosine-protein kinase Src) acts on [this gene product] [PhosphoSite; PMID 29968724]
5. Signalling regulators without a cited paper, each acts on [this gene product]: Ep300 [iPTMnet]
6. Signalling regulators without a cited paper, each activates [this gene product]: Mapk1, Sdc1 [Wang]; Nr1h2 [Cui2007, Wang]
7. Ep300 (Histone acetyltransferase p300) represses transcription of [this gene product] [TRRUST; PMID 18842595]
8. Gli1 (Transcription activator GLI1) represses transcription of [this gene product] [TFactS; PMID 19095649]
9. Irf6 (Interferon regulatory factor 6) induces transcription of [this gene product] [TRRUST, DoRothEA confidence D; PMID 12525500]
10. Irf7 (Interferon regulatory factor 7) induces transcription of [this gene product] [ExTRI, NTNU.Curated, TRRUST, DoRothEA confidence D; PMID 23372731]
11. Nr0b1 (Nuclear receptor subfamily 0 group B member 1) represses transcription of [this gene product] [ARACNe-GTEx, ExTRI, TRRUST, DoRothEA confidence A; PMID 21856289]
12. Stat1 represses transcription of [this gene product] [DoRothEA-A, HTRI, HTRIdb, PAZAR, TRRUST, DoRothEA confidence A; PMID 19393742]
13. Yy1 (Transcriptional repressor protein YY1) represses transcription of [this gene product] [Pavlidis2021; PMID 23348961]
14. Phosphorylation at Tyr77 by Src [PhosphoSite]
15. Phosphorylation at Ser146 by Prkca [SIGNOR; PMID 18755856]; Prkca [PhosphoSite, SIGNOR; PMID 18755856]
16. Phosphorylation at Ser165 by Prkca [SIGNOR; PMID 18755856]; Prkca [PhosphoSite, SIGNOR; PMID 18755856]
17. Phosphorylation at Thr444 by Prkcz [PhosphoSite]
18. Phosphorylation at Thr458 by Prkcz [SIGNOR; PMID 18668687]
19. Binding partners, no direction known: Ncoa1 [BioGRID, DIP, HINT, HPRD, IntAct, Lit-BM-17; PMID 11136553, 18391212, 14684751, 18621523, 19328688, 19586769, 20338915, 21134747, 21256005, 21269824, 21890356, 29204945, 30275017, 32050066, 35704802]; Ppargc1a [HINT, HPRD; PMID 14729567, 29204945]; Rxrb [HINT, HuRI, IntAct, Wang; PMID 26871637, 33961781, 28514442, 32296183]; Rxrg [HPRD, HuRI, Wang; PMID 15604093]

Target: Nr1h4
Identifier: Q60641
Protein name: Bile acid receptor